Ubiquinone biosynthesis in Erythranthe guttata

Class: Cofactor biosynthesis. Proteins placed by automatic annotation (unreviewed entries).

Member: 2-methoxy-6-polyprenyl-1,4-benzoquinol methylase (EC 2.1.1.201). Genes: COQ5 (MIMGU_mgv1a011144mg, A0A022REG7)
  a 2-methoxy-6-(all-trans-polyprenyl)benzene-1,4-diol + S-adenosyl-L-methionine = a 5-methoxy-2-methyl-3-(all-trans-polyprenyl)benzene-1,4-diol + S-adenosyl-L-homocysteine + H(+) [RHEA:28286]
Member: 3-demethylubiquinol 3-O-methyltransferase (EC 2.1.1.64); polyprenyldihydroxybenzoate methyltransferase (EC 2.1.1.114). Genes: COQ3 (MIMGU_mgv1a010510mg, A0A022QVM5)
  a 3-demethylubiquinol + S-adenosyl-L-methionine = a ubiquinol + S-adenosyl-L-homocysteine + H(+) [RHEA:44380]
  a 3-demethylubiquinone + S-adenosyl-L-methionine = a ubiquinone + S-adenosyl-L-homocysteine [RHEA:81215]
  a 3,4-dihydroxy-5-(all-trans-polyprenyl)benzoate + S-adenosyl-L-methionine = a 4-hydroxy-3-methoxy-5-(all-trans-polyprenyl)benzoate + S-adenosyl-L-homocysteine + H(+) [RHEA:44452]
Member: 4-hydroxybenzoate polyprenyltransferase (EC 2.5.1.39). Genes: MIMGU_mgv1a007568mg (A0A022RS40)
  an all-trans-polyprenyl diphosphate + 4-hydroxybenzoate = a 4-hydroxy-3-(all-trans-polyprenyl)benzoate + diphosphate [RHEA:44504]
Member: 4-hydroxy-3-methoxy-5-polyprenylbenzoate decarboxylase (EC 4.1.1.130). Genes: MIMGU_mgv1a013227mg (A0A022QQV3)
  a 4-hydroxy-3-methoxy-5-(all-trans-polyprenyl)benzoate + H(+) = a 2-methoxy-6-(all-trans-polyprenyl)phenol + CO2 [RHEA:81179]
Member: 4-hydroxy-3-polyprenylbenzoate 5-hydroxylase (EC 1.14.15.45); 2-methoxy-6-polyprenylphenol 4-hydroxylase (EC 1.14.15.46). Genes: COQ6 (MIMGU_mgv1a005084mg, A0A022QSL4)
  a 4-hydroxy-3-(all-trans-polyprenyl)benzoate + 2 reduced [2Fe-2S]-[ferredoxin] + O2 + 2 H(+) = a 3,4-dihydroxy-5-(all-trans-polyprenyl)benzoate + 2 oxidized [2Fe-2S]-[ferredoxin] + H2O [RHEA:81195]
  a 2-methoxy-6-(all-trans-polyprenyl)phenol + 2 reduced [2Fe-2S]-[ferredoxin] + O2 + 2 H(+) = a 2-methoxy-6-(all-trans-polyprenyl)benzene-1,4-diol + 2 oxidized [2Fe-2S]-[ferredoxin] + H2O [RHEA:81183]
Other members. Genes: MIMGU_mgv1a010912mg (A0A022QEY8)
